Organism: Sphingomonas horti. Proteins placed by automatic annotation (unreviewed entries).

Sub-pathway: GMP from XMP (L-Gln route)
Step 1 of 1: GMP synthase (glutamine-hydrolyzing) (EC 6.3.5.2). Genes: guaA (GON01_12535, A0A6I4J318)
  XMP + L-glutamine + ATP + H2O = GMP + L-glutamate + AMP + diphosphate + 2 H(+) [RHEA:11680]

Pathway: GMP biosynthesis (purine metabolism) in Sphingomonas horti.
